Carbon fixation in photosynthetic organisms - Aureibaculum algae
KEGG pathway fbe00710
Organism: Aureibaculum algae (Prokaryotes > Bacteria > Bacteroidota > Aureibaculum)
The steps and any description are KEGG's general ones. This genome's genes are matched to them by orthology.
Class: Metabolism > Energy metabolism

## CAM (Crassulacean acid metabolism), dark (module M00168, complete in this genome)
1) Phosphoenolpyruvate + CO2 => Oxaloacetate. Orthophosphate + Oxaloacetate <=> H2O + Phosphoenolpyruvate + CO2 (R00345, EC 4.1.1.31). Catalysed by phosphoenolpyruvate carboxylase: FF125_00955, FF125_16815.
2) Oxaloacetate => (S)-Malate. (S)-Malate + NAD+ <=> Oxaloacetate + NADH + H+ (R00342, EC 1.1.1.37). Catalysed by malate dehydrogenase: FF125_20225.

## CAM (Crassulacean acid metabolism), light (module M00169, complete in this genome)
1) (S)-Malate <=> Pyruvate + CO2. (S)-Malate + NADP+ <=> Pyruvate + CO2 + NADPH + H+ (R00216, EC 1.1.1.40). Catalysed by malate dehydrogenase (oxaloacetate-decarboxylating)(NADP+): FF125_03425.
2) Pyruvate => Phosphoenolpyruvate. ATP + Pyruvate + Orthophosphate <=> AMP + Phosphoenolpyruvate + Diphosphate (R00206, EC 2.7.9.1). Catalysed by pyruvate, orthophosphate dikinase: FF125_16820.

## Reductive pentose phosphate cycle (Calvin cycle) (module M00165, partly present)
1) CO2 + D-Ribulose 1,5-bisphosphate => 3-Phospho-D-glycerate. Reaction R00024. No gene is listed for this step.
2) 3-Phospho-D-glycerate => 3-Phospho-D-glyceroyl phosphate. ATP + 3-Phospho-D-glycerate <=> ADP + 3-Phospho-D-glyceroyl phosphate (R01512, EC 2.7.2.3). Catalysed by phosphoglycerate kinase: FF125_00865.
3) 3-Phospho-D-glyceroyl phosphate => D-Glyceraldehyde 3-phosphate. D-Glyceraldehyde 3-phosphate + Orthophosphate + NAD+ <=> 3-Phospho-D-glyceroyl phosphate + NADH + H+ (R01061, EC 1.2.1.12). Catalysed by glyceraldehyde 3-phosphate dehydrogenase (phosphorylating): gap (FF125_05240), FF125_07250.
4) D-Glyceraldehyde 3-phosphate <=> Glycerone phosphate (R01015, EC 5.3.1.1). Catalysed by triosephosphate isomerase (TIM): FF125_19730.
5) D-Glyceraldehyde 3-phosphate + Glycerone phosphate => D-Fructose 1,6-bisphosphate. D-Fructose 1,6-bisphosphate <=> Glycerone phosphate + D-Glyceraldehyde 3-phosphate (R01068, EC 4.1.2.13). Catalysed by fructose-bisphosphate aldolase, class II: fbaA (FF125_20445).
6) D-Fructose 1,6-bisphosphate => D-Fructose 6-phosphate. D-Fructose 1,6-bisphosphate + H2O <=> D-Fructose 6-phosphate + Orthophosphate (R00762, EC 3.1.3.11). Catalysed by fructose-1,6-bisphosphatase I: FF125_01790.
7) D-Fructose 6-phosphate + D-Glyceraldehyde 3-phosphate <=> D-Erythrose 4-phosphate + D-Xylulose 5-phosphate (R01067, EC 2.2.1.1). Catalysed by transketolase: FF125_03895.
8) D-Erythrose 4-phosphate + Glycerone phosphate => Sedoheptulose 1,7-bisphosphate. Sedoheptulose 1,7-bisphosphate <=> Glycerone phosphate + D-Erythrose 4-phosphate (R01829, EC 4.1.2.13). Catalysed by fructose-bisphosphate aldolase, class II: fbaA.
9) From the product of step 7: D-Erythrose 4-phosphate + D-Fructose 6-phosphate => Sedoheptulose 7-phosphate + D-Glyceraldehyde 3-phosphate. Sedoheptulose 7-phosphate + D-Glyceraldehyde 3-phosphate <=> D-Erythrose 4-phosphate + D-Fructose 6-phosphate (R08575, EC 2.2.1.2). Catalysed by transaldolase: fsa (FF125_03900), fsa (FF125_07305).
10) From the product of step 8: Sedoheptulose 1,7-bisphosphate => Sedoheptulose 7-phosphate. Reaction R01845. No gene is listed for this step.
11) Sedoheptulose 7-phosphate + D-Glyceraldehyde 3-phosphate <=> D-Ribose 5-phosphate + D-Xylulose 5-phosphate (R01641, EC 2.2.1.1). Catalysed by transketolase: FF125_03895.
12) D-Ribose 5-phosphate <=> D-Ribulose 5-phosphate (R01056, EC 5.3.1.6). Catalysed by ribose 5-phosphate isomerase B: rpiB (FF125_21640).
13) From the product of step 11: D-Xylulose 5-phosphate => D-Ribulose 5-phosphate. D-Ribulose 5-phosphate <=> D-Xylulose 5-phosphate (R01529, EC 5.1.3.1). Catalysed by ribulose-phosphate 3-epimerase: FF125_20415.
14) D-Ribulose 5-phosphate => D-Ribulose 1,5-bisphosphate. Reaction R01523. No gene is listed for this step.

## Further reactions
  Oxaloacetate => Phosphoenolpyruvate. ATP + Oxaloacetate <=> ADP + Phosphoenolpyruvate + CO2 (R00341, EC 4.1.1.49). Catalysed by phosphoenolpyruvate carboxykinase (ATP): pckA (FF125_04415), pckA (FF125_20720).

## Modules complete in this genome
  CAM (Crassulacean acid metabolism), dark (M00168)
  CAM (Crassulacean acid metabolism), light (M00169)
